L-kynurenine degradation in Sphaerotilus natans subsp. natans DSM 6575

Class: Amino-acid degradation. Proteins placed by automatic annotation (unreviewed entries).

Sub-pathway: L-alanine and anthranilate from L-kynurenine
Step 1 of 1: kynureninase (EC 3.7.1.3). Genes: kynU (X805_15890, A0A059KN98)
  3-hydroxy-L-kynurenine + H2O = 3-hydroxyanthranilate + L-alanine + H(+) [RHEA:25143]
  L-kynurenine + H2O = anthranilate + L-alanine + H(+) [RHEA:16813]
